Gluconeogenesis in Acaromyces ingoldii

Class: Carbohydrate biosynthesis. Proteins placed by automatic annotation (unreviewed entries).

Member: triose-phosphate isomerase (EC 5.3.1.1). Genes: FA10DRAFT_236868 (A0A316YW94), FA10DRAFT_264064 (A0A316YXD8)
  D-glyceraldehyde 3-phosphate = dihydroxyacetone phosphate [RHEA:18585]
Member: phosphoenolpyruvate carboxykinase (ATP) (EC 4.1.1.49). Genes: FA10DRAFT_269763 (A0A316YCE3)
  oxaloacetate + ATP = phosphoenolpyruvate + ADP + CO2 [RHEA:18617]
Member: pyruvate carboxylase (EC 6.4.1.1). Genes: FA10DRAFT_257702 (A0A316YXP7)
  hydrogencarbonate + pyruvate + ATP = oxaloacetate + ADP + phosphate + H(+) [RHEA:20844]
